Amino acid metabolism > biosynthesis > glutamate family > glutamate-derived amino acids > ornithine > N-acetylglutamate-5-phosphate reductase
Magnolia biondii, MapMan bin assignment (PLAZA 5.0)

Identifier: 4.1.1.1.1.3
Parent bin: Amino acid metabolism > biosynthesis > glutamate family > glutamate-derived amino acids > ornithine

Genes assigned to this bin (1):
- MBI16_g19905_MAGBIO
